One subsystem of AGORA2 Paeniclostridium sordellii SSCC18838, a genome-scale metabolic model of Paeniclostridium sordellii SSCC18838, version 2.01: 5 reactions and 5 genes.
Reactions are grouped by the subsystem they have in other AGORA2 strains.

reaction | equation | compartment | EC | gene rule | PMID
D-Fructose 1-Phosphate D-Glyceraldehyde-3-Phosphate-Lyase | D-Fructose 1-phosphate <-> Dihydroxyacetone phosphate + D-Glyceraldehyde | cytoplasm | 4.1.2.13 | Paeniclostridium_sordellii_SSCC18838__.RAST.CDS.2961 | -
L-fucose isomerase | L-fucose <-> L-fuculose | cytoplasm | 5.3.1.25 | Paeniclostridium_sordellii_SSCC18838__.RAST.CDS.1064 | -
L-fuculokinase | ATP + L-fuculose -> ADP + L-Fuculose 1-phosphate + H+ | cytoplasm | 2.7.1.51 | Paeniclostridium_sordellii_SSCC18838__.RAST.CDS.1063 | -
Alpha-galactosidase (EC 3.2.1.22) | H2O + mannotriose (beta-1,4) <-> D-Galactose + Melibiose | cytoplasm | 3.2.1.22 | Paeniclostridium_sordellii_SSCC18838__.RAST.CDS.1717 | -
Phosphomannomutase | D-Mannose 1-phosphate <-> D-Mannose 6-phosphate | cytoplasm | 5.4.2.8 | Paeniclostridium_sordellii_SSCC18838__.RAST.CDS.734 | -

Genes: Paeniclostridium_sordellii_SSCC18838__.RAST.CDS.2961, Paeniclostridium_sordellii_SSCC18838__.RAST.CDS.1064, Paeniclostridium_sordellii_SSCC18838__.RAST.CDS.1063, Paeniclostridium_sordellii_SSCC18838__.RAST.CDS.1717, Paeniclostridium_sordellii_SSCC18838__.RAST.CDS.734

Subsystem: Fructose and mannose metabolism